Organism: Mus musculus

Inferred computationally, by protein orthology, from the curated human pathway; names of forms and residue numbers follow that pathway's proteins.

Steps (the source gives no order):

Step 1. Anti-MET recombinant therapeutic antibodies bind MET
Equation: Anti-MET MAbs [extracellular region] + MET [plasma membrane] -> Anti-MET MAbs:MET [plasma membrane]
Where:
  Anti-MET MAbs = any of MetMAb (8966), LY-2875358 (7748), ARGX-111 (C113802), SAIT301 (C119619)
  Anti-MET MAbs:MET = complex of Anti-MET MAbs, MET
References, PMID: 25231402, 29674709, 23882082, 23208509, 24722284, 26141862

Step 2. Anti-MET small tyrosine kinase inhibitors bind MET
Equation: 2 Anti-MET TKIs [cytosol] + HGF:MET dimer [plasma membrane] -> HGF:MET dimer:TKIs [plasma membrane]
Where:
  Anti-MET TKIs = any of AMG-337, BMS-777607, XL184, INC280, PF2341066, XL 880, MGCD-265, E-7050, MK-2461, PHA-665752, AZD-6094, SGX-523, SU11274, tepotinib, MP470, OMO-1, ARQ-197
  AMG-337 = AMG-337 [Guide to Pharmacology:8913]
  BMS-777607 = BMS-777607 [Guide to Pharmacology:7953]
  XL184 = cabozantinib [Guide to Pharmacology:5887]
  INC280 = capmatinib [Guide to Pharmacology:7904]
  PF2341066 = crizotinib [Guide to Pharmacology:4903]
  XL 880 = foretinib [Guide to Pharmacology:5679]
  MGCD-265 = glesatinib [Guide to Pharmacology:9133]
  E-7050 = golvatinib [Guide to Pharmacology:7956]
  MK-2461 = MK-2461 [Guide to Pharmacology:7962]
  PHA-665752 = PHA-665752 [Guide to Pharmacology:5700]
  AZD-6094 = savolitinib [Guide to Pharmacology:9918]
  SGX-523 = SGX-523 [Guide to Pharmacology:5709]
  SU11274 = SU11274 [Guide to Pharmacology:5057]
  tepotinib = tepotinib [Guide to Pharmacology:8293]
  MP470 = amuvatinib [Guide to Pharmacology:7932]
  OMO-1 = OMO-1 [Guide to Pharmacology:10507]
  ARQ-197 = tivantinib [Guide to Pharmacology:7948]
  HGF:MET dimer = complex of 2 HGF dimer:MET
  HGF dimer:MET = complex of HGF dimer, MET
  HGF dimer = complex of HGF(495-728), HGF(32-494)
  HGF:MET dimer:TKIs = complex of 2 Anti-MET TKIs, HGF:MET dimer
References, PMID: 21918175, 19260711, 30934578, 17325667, 14612533, 24326130, 24700742, 21655918, 33731699, 19934279, 25248999, 20484018, 19832844, 24233399, 23532890, 31940916, 27196782, 25148209, 19808973, 20145145, 28765324, 29674709, 28131876, 14500382, 17483355, 21926191

Genes (6): 7748, 8966, C113802, C119619, Hgf, Met

Name of the pathway: Drug-mediated inhibition of MET activation
Reactome R-MMU-9734091

Part of: Negative regulation of MET activity

References, PMID: 29674709